One subsystem of mmsyn_V5_bmb_sw_exnh3_06 (c-mayer/ECMproject), a genome-scale metabolic model of synthetic bacterium JCVI-Syn3A: 50 reactions and 41 genes.
The model file names no subsystems; reactions are grouped by the subsystem or pathway that their identifiers have in BiGG, VMH, KEGG or MetaCyc, so a group may be only a fragment of its pathway.

1. ATPase
   ATP [cytosol] + H2O [cytosol] + 3 H+ [cytosol] → ADP [cytosol] + 4 H+ [extracellular space] + Phosphate [cytosol]
   Genes: MMSYN1_0789 and MMSYN1_0790 and MMSYN1_0791 and MMSYN1_0792 and MMSYN1_0793 and MMSYN1_0794 and MMSYN1_0795 and MMSYN1_0796

2. D-glucose transport via PEP:Pyr PTS
   D-Glucose [extracellular space] + Phosphoenolpyruvate [cytosol] → D-Glucose 6-phosphate [cytosol] + Pyruvate [cytosol]
   Genes: MMSYN1_0233 and MMSYN1_0694 and MMSYN1_0234 and MMSYN1_0779

3. ACt
   Acetate [cytosol] + H+ [cytosol] → Acetate [extracellular space] + H+ [extracellular space]

4. FAt
   fatty acid [extracellular space] → fatty acid [cytosol]

5. CHOLt
   cholesterol [extracellular space] → cholesterol [cytosol]

6. TAGt
   triacylglycerol [extracellular space] → triacylglycerol [cytosol]

7. RIBFLVabc
   ATP [cytosol] + H2O [cytosol] + riboflavin [extracellular space] → ADP [cytosol] + H+ [cytosol] + Phosphate [cytosol] + Riboflavin [cytosol]
   Genes: MMSYN1_0641 and MMSYN1_0642 and MMSYN1_0643 and MMSYN1_0877

8. P5Pabc
   ATP [cytosol] + H2O [cytosol] + pyridoxal phosphate [extracellular space] → ADP [cytosol] + H+ [cytosol] + Phosphate [cytosol] + pyridoxal phosphate [cytosol]
   Genes: MMSYN1_0641 and MMSYN1_0642 and MMSYN1_0643 and MMSYN1_0345

9. 5FTHFabc
   5-formyltetrahydrofolate [extracellular space] + ATP [cytosol] + H2O [cytosol] → 5-Formyltetrahydrofolate [cytosol] + ADP [cytosol] + H+ [cytosol] + Phosphate [cytosol]
   Genes: MMSYN1_0641 and MMSYN1_0642 and MMSYN1_0643 and MMSYN1_0822

10. COAabc
   ATP [cytosol] + CoA [extracellular space] + H2O [cytosol] → ADP [cytosol] + CoA [cytosol] + H+ [cytosol] + Phosphate [cytosol]
   Genes: MMSYN1_0641 and MMSYN1_0642 and MMSYN1_0643 and MMSYN1_0836

11. THMPPabc
   ATP [cytosol] + H2O [cytosol] + thiamin diphosphate [extracellular space] → ADP [cytosol] + H+ [cytosol] + Phosphate [cytosol] + thiamin diphosphate [cytosol]
   Genes: MMSYN1_0706 and MMSYN1_0707 and MMSYN1_0708

12. SPRMabc
   ATP [cytosol] + H2O [cytosol] + spermine [extracellular space] → ADP [cytosol] + H+ [cytosol] + Phosphate [cytosol] + spermine [cytosol]
   Genes: MMSYN1_0195 and MMSYN1_0196 and MMSYN1_0197

13. DCYTabc
   ATP [cytosol] + Deoxycytidine [extracellular space] + H2O [cytosol] → ADP [cytosol] + Deoxycytidine [cytosol] + H+ [cytosol] + Phosphate [cytosol]
   Genes: MMSYN1_0008 and MMSYN1_0009 and MMSYN1_0010 and MMSYN1_0011

14. DURIabc
   ATP [cytosol] + Deoxyuridine [extracellular space] + H2O [cytosol] → ADP [cytosol] + Deoxyuridine [cytosol] + H+ [cytosol] + Phosphate [cytosol]
   Genes: MMSYN1_0008 and MMSYN1_0009 and MMSYN1_0010 and MMSYN1_0011

15. THMDabc
   ATP [cytosol] + H2O [cytosol] + Thymidine [extracellular space] → ADP [cytosol] + H+ [cytosol] + Phosphate [cytosol] + Thymidine [cytosol]
   Genes: MMSYN1_0008 and MMSYN1_0009 and MMSYN1_0010 and MMSYN1_0011

16. ADNabc
   Adenosine [extracellular space] + ATP [cytosol] + H2O [cytosol] → Adenosine [cytosol] + ADP [cytosol] + H+ [cytosol] + Phosphate [cytosol]
   Genes: MMSYN1_0008 and MMSYN1_0009 and MMSYN1_0010 and MMSYN1_0011

17. DADNabc
   ATP [cytosol] + Deoxyadenosine [extracellular space] + H2O [cytosol] → ADP [cytosol] + Deoxyadenosine [cytosol] + H+ [cytosol] + Phosphate [cytosol]
   Genes: MMSYN1_0008 and MMSYN1_0009 and MMSYN1_0010 and MMSYN1_0011

18. GSNabc
   ATP [cytosol] + Guanosine [extracellular space] + H2O [cytosol] → ADP [cytosol] + Guanosine [cytosol] + H+ [cytosol] + Phosphate [cytosol]
   Genes: MMSYN1_0008 and MMSYN1_0009 and MMSYN1_0010 and MMSYN1_0011

19. DGSNabc
   ATP [cytosol] + Deoxyguanosine [extracellular space] + H2O [cytosol] → ADP [cytosol] + Deoxyguanosine [cytosol] + H+ [cytosol] + Phosphate [cytosol]
   Genes: MMSYN1_0008 and MMSYN1_0009 and MMSYN1_0010 and MMSYN1_0011

20. Uracil transport in via proton symport
   H+ [extracellular space] + Uracil [extracellular space] → H+ [cytosol] + Uracil [cytosol]

21. Magnesium transport via ABC system, EC 3.6.3.2
   ATP [cytosol] + H2O [cytosol] + Magnesium [extracellular space] → ADP [cytosol] + H+ [cytosol] + Magnesium [cytosol] + Phosphate [cytosol]
   Genes: MMSYN1_0787

22. CLt
   Chloride [extracellular space] → Chloride [cytosol]

23. Phosphate transport via ABC system, EC 3.6.3.27
   ATP [cytosol] + H2O [cytosol] + Phosphate [extracellular space] → ADP [cytosol] + H+ [cytosol] + 2 Phosphate [cytosol]
   Genes: MMSYN1_0425 and MMSYN1_0426 and MMSYN1_0427

24. ALA4abc
   Tetra-L-alanine [extracellular space] + ATP [cytosol] + H2O [cytosol] → ADP [cytosol] + Tetra-L-alanine [cytosol] + H+ [cytosol] + Phosphate [cytosol]
   Genes: MMSYN1_0165 and MMSYN1_0166 and MMSYN1_0167 and MMSYN1_0168 and MMSYN1_0169

25. ASN4abc
   Tetra-L-asparagine [extracellular space] + ATP [cytosol] + H2O [cytosol] → ADP [cytosol] + Tetra-L-asparagine [cytosol] + H+ [cytosol] + Phosphate [cytosol]
   Genes: MMSYN1_0165 and MMSYN1_0166 and MMSYN1_0167 and MMSYN1_0168 and MMSYN1_0169

26. LEU4abc
   ATP [cytosol] + H2O [cytosol] + Tetra-L-leucine [extracellular space] → ADP [cytosol] + H+ [cytosol] + Tetra-L-leucine [cytosol] + Phosphate [cytosol]
   Genes: MMSYN1_0165 and MMSYN1_0166 and MMSYN1_0167 and MMSYN1_0168 and MMSYN1_0169

27. GLN4abc
   ATP [cytosol] + Tetra-L-glutamine [extracellular space] + H2O [cytosol] → ADP [cytosol] + Tetra-L-glutamine [cytosol] + H+ [cytosol] + Phosphate [cytosol]
   Genes: MMSYN1_0165 and MMSYN1_0166 and MMSYN1_0167 and MMSYN1_0168 and MMSYN1_0169

28. HIS4abc
   ATP [cytosol] + H2O [cytosol] + Tetra-L-histidine [extracellular space] → ADP [cytosol] + H+ [cytosol] + Tetra-L-histidine [cytosol] + Phosphate [cytosol]
   Genes: MMSYN1_0165 and MMSYN1_0166 and MMSYN1_0167 and MMSYN1_0168 and MMSYN1_0169

29. LYS4abc
   ATP [cytosol] + H2O [cytosol] + Tetra-L-lysine [extracellular space] → ADP [cytosol] + H+ [cytosol] + Tetra-L-lysine [cytosol] + Phosphate [cytosol]
   Genes: MMSYN1_0165 and MMSYN1_0166 and MMSYN1_0167 and MMSYN1_0168 and MMSYN1_0169

30. PRO4abc
   ATP [cytosol] + H2O [cytosol] + Tetra-L-proline [extracellular space] → ADP [cytosol] + H+ [cytosol] + Phosphate [cytosol] + Tetra-L-proline [cytosol]
   Genes: MMSYN1_0165 and MMSYN1_0166 and MMSYN1_0167 and MMSYN1_0168 and MMSYN1_0169

31. PHE4abc
   ATP [cytosol] + H2O [cytosol] + Tetra-L-phenylalanine [extracellular space] → ADP [cytosol] + H+ [cytosol] + Tetra-L-phenylalanine [cytosol] + Phosphate [cytosol]
   Genes: MMSYN1_0165 and MMSYN1_0166 and MMSYN1_0167 and MMSYN1_0168 and MMSYN1_0169

32. THR4abc
   ATP [cytosol] + H2O [cytosol] + Tetra-L-threonine [extracellular space] → ADP [cytosol] + H+ [cytosol] + Phosphate [cytosol] + Tetra-L-threonine [cytosol]
   Genes: MMSYN1_0165 and MMSYN1_0166 and MMSYN1_0167 and MMSYN1_0168 and MMSYN1_0169

33. TRP4abc
   ATP [cytosol] + H2O [cytosol] + Tetra-L-tryptophan [extracellular space] → ADP [cytosol] + H+ [cytosol] + Phosphate [cytosol] + Tetra-L-tryptophan [cytosol]
   Genes: MMSYN1_0165 and MMSYN1_0166 and MMSYN1_0167 and MMSYN1_0168 and MMSYN1_0169

34. TYR4abc
   ATP [cytosol] + H2O [cytosol] + Tetra-L-tyrosine [extracellular space] → ADP [cytosol] + H+ [cytosol] + Phosphate [cytosol] + Tetra-L-tyrosine [cytosol]
   Genes: MMSYN1_0165 and MMSYN1_0166 and MMSYN1_0167 and MMSYN1_0168 and MMSYN1_0169

35. VAL4abc
   ATP [cytosol] + H2O [cytosol] + Tetra-L-valine [extracellular space] → ADP [cytosol] + H+ [cytosol] + Phosphate [cytosol] + Tetra-L-valine [cytosol]
   Genes: MMSYN1_0165 and MMSYN1_0166 and MMSYN1_0167 and MMSYN1_0168 and MMSYN1_0169

36. SER4abc
   ATP [cytosol] + H2O [cytosol] + Tetra-L-serine [extracellular space] → ADP [cytosol] + H+ [cytosol] + Phosphate [cytosol] + Tetra-L-serine [cytosol]
   Genes: MMSYN1_0165 and MMSYN1_0166 and MMSYN1_0167 and MMSYN1_0168 and MMSYN1_0169

37. MET4abc
   ATP [cytosol] + H2O [cytosol] + Tetra-L-methionine [extracellular space] → ADP [cytosol] + H+ [cytosol] + Tetra-L-methionine [cytosol] + Phosphate [cytosol]
   Genes: MMSYN1_0165 and MMSYN1_0166 and MMSYN1_0167 and MMSYN1_0168 and MMSYN1_0169

38. ASPt2pr
   L-Aspartate [extracellular space] + 2 H+ [extracellular space] → L-Aspartate [cytosol] + 2 H+ [cytosol]
   Genes: MMSYN1_0886

39. GLUt2pr
   L-Glutamate [extracellular space] + 2 H+ [extracellular space] → L-Glutamate [cytosol] + 2 H+ [cytosol]
   Genes: MMSYN1_0886

40. ISOt2r
   H+ [extracellular space] + L-Isoleucine [extracellular space] → H+ [cytosol] + L-Isoleucine [cytosol]
   Genes: MMSYN1_0876 or MMSYN1_0878

41. L asparagine reversible transport via proton symport
   L-Asparagine [extracellular space] + H+ [extracellular space] → L-Asparagine [cytosol] + H+ [cytosol]
   Genes: MMSYN1_0876 or MMSYN1_0878

42. L leucine reversible transport via proton symport
   H+ [extracellular space] + L-Leucine [extracellular space] → H+ [cytosol] + L-Leucine [cytosol]
   Genes: MMSYN1_0876 or MMSYN1_0878

43. L histidine reversible transport via proton symport
   H+ [extracellular space] + L-Histidine [extracellular space] → H+ [cytosol] + L-Histidine [cytosol]
   Genes: MMSYN1_0876 or MMSYN1_0878

44. L phenylalanine reversible transport via proton symport
   H+ [extracellular space] + L-Phenylalanine [extracellular space] → H+ [cytosol] + L-Phenylalanine [cytosol]
   Genes: MMSYN1_0876 or MMSYN1_0878

45. L threonine reversible transport via proton symport
   H+ [extracellular space] + L-Threonine [extracellular space] → H+ [cytosol] + L-Threonine [cytosol]
   Genes: MMSYN1_0876 or MMSYN1_0878

46. L tryptophan reversible transport via proton symport
   H+ [extracellular space] + L-Tryptophan [extracellular space] → H+ [cytosol] + L-Tryptophan [cytosol]
   Genes: MMSYN1_0876 or MMSYN1_0878

47. L tyrosine reversible transport via proton symport
   H+ [extracellular space] + L-Tyrosine [extracellular space] → H+ [cytosol] + L-Tyrosine [cytosol]
   Genes: MMSYN1_0876 or MMSYN1_0878

48. L valine reversible transport via proton symport
   H+ [extracellular space] + L-Valine [extracellular space] → H+ [cytosol] + L-Valine [cytosol]
   Genes: MMSYN1_0876 or MMSYN1_0878

49. L serine reversible transport via proton symport
   H+ [extracellular space] + L-Serine [extracellular space] → H+ [cytosol] + L-Serine [cytosol]
   Genes: MMSYN1_0876 or MMSYN1_0878

50. NH3t
   NH3 [extracellular space] ⇌ NH3 [cytosol]

Subsystem: Transport